Cellulomonas persica isolate #28 (MBG-DUTH)/DSM 14784 (ELTE)
============================================================

Carbohydrate-active enzymes of this genome, by CAZy family (locus or protein name [GenBank protein]).
Taxonomy ID: 76861
Lineage: cellular organisms; Bacteria; Bacillati; Actinomycetota; Actinomycetes; Micrococcales; Cellulomonadaceae; Cellulomonas
Glycoside Hydrolases (GH) in 75 proteins; GlycosylTransferases (GT) in 38 proteins; Polysaccharide Lyases (PL) in 1 proteins; Carbohydrate Esterases (CE) in 10 proteins; Auxiliary Activitys (AA) in 2 proteins; Carbohydrate-Binding Modules (CBM) in 48 proteins

GH1
  CPER28S_02623 [CAM5790407.1]
  CPER28S_02795 [CAM5791257.1]
GH3
  CPER28S_00255 [CAM5778776.1]
  CPER28S_02840 [CAM5791467.1]
  CPER28S_03121 [CAM5792828.1]
  CPER28S_02675 [CAM5790662.1]
GH5+CBM2
  CPER28S_00232 [CAM5778661.1]
  CPER28S_01305 [CAM5783928.1]
GH6
  CPER28S_01404 [CAM5784397.1]
GH6+CBM2
  CPER28S_00231 [CAM5778656.1]
GH9+CBM3+CBM2
  CPER28S_01897 [CAM5786840.1]
GH10
  CPER28S_00056 [CAM5777817.1]
  CPER28S_01660 [CAM5785662.1]
  CPER28S_01822 [CAM5786464.1]
GH10+CBM13
  CPER28S_01967 (XlnA) [CAM5787175.1]
GH10+CBM2
  CPER28S_01365 [CAM5784222.1]
  CPER28S_01979 [CAM5787234.1]
GH11+CBM2
  CPER28S_02486 [CAM5789738.1]
GH11+CBM2+CE4+CBM2
  CPER28S_01723 [CAM5785977.1]
GH13
  CPER28S_02987 [CAM5792198.1]
  CPER28S_00417 [CAM5779550.1]
  CPER28S_00622 [CAM5780556.1]
  CPER28S_02809 [CAM5791312.1]
  CPER28S_02810 [CAM5791317.1]
  CPER28S_00924 [CAM5782047.1]
  CPER28S_00627 [CAM5780581.1]
  CPER28S_02847 [CAM5791502.1]
  CPER28S_00628 [CAM5780586.1]
GH13+CBM48+GH13
  CPER28S_00999 (fragment) [CAM5782417.1]
GH15
  CPER28S_00301 [CAM5779002.1]
  CPER28S_02345 (fragment) [CAM5789034.1]
GH20
  CPER28S_02546 [CAM5790027.1]
GH26+CBM2
  CPER28S_02013 [CAM5787404.1]
GH30+CBM13
  CPER28S_01136 [CAM5783103.1]
GH35
  CPER28S_01137 [CAM5783108.1]
GH36
  CPER28S_01248 [CAM5783644.1]
GH39
  CPER28S_00330 [CAM5779142.1]
GH43
  CPER28S_01262 [CAM5783714.1]
  CPER28S_01256 [CAM5783684.1]
  CPER28S_02116 [CAM5787914.1]
  CPER28S_01249 [CAM5783649.1]
  CPER28S_02204 [CAM5788339.1]
GH43+CBM91
  CPER28S_00085 [CAM5777930.1]
  CPER28S_02109 [CAM5787879.1]
  CPER28S_01969 (fragment) [CAM5787185.1]
GH48+CBM2
  CPER28S_01341 [CAM5784107.1]
GH51
  CPER28S_00084 [CAM5777925.1]
  CPER28S_01241 [CAM5783608.1]
GH55
  CPER28S_00963 [CAM5782242.1]
GH62
  CPER28S_01628 (fragment) [CAM5785502.1]
GH67
  CPER28S_00917 [CAM5782012.1]
GH74+CBM2
  CPER28S_01867 [CAM5786689.1]
GH77
  CPER28S_03078 [CAM5792623.1]
GH81
  CPER28S_00406 [CAM5779495.1]
GH81+CBM6
  CPER28S_02036 [CAM5787514.1]
GH92
  CPER28S_02008 [CAM5787379.1]
GH94
  CPER28S_01781 [CAM5786267.1]
GH95
  CPER28S_00332 [CAM5779152.1]
GH114
  CPER28S_01582 [CAM5785272.1]
GH120
  CPER28S_00591 [CAM5780416.1]
  CPER28S_00078 [CAM5777895.1]
GH130
  CPER28S_02948 [CAM5792003.1]
GH184
  CPER28S_02693 [CAM5790752.1]
GT2
  CPER28S_01957 [CAM5787125.1]
  CPER28S_02554 [CAM5790067.1]
  CPER28S_00408 [CAM5779505.1]
  CPER28S_00816 [CAM5781511.1]
  CPER28S_00202 (fragment) [CAM5778511.1]
  CPER28S_01327 [CAM5784038.1]
  CPER28S_02583 [CAM5790207.1]
  CPER28S_02586 [CAM5790222.1]
  CPER28S_02582 [CAM5790202.1]
  CPER28S_00201 (fragment) [CAM5778506.1]
  CPER28S_00808 [CAM5781471.1]
  CPER28S_02142 [CAM5788044.1]
GT2+GTnc
  CPER28S_00819 [CAM5781526.1]
GT4
  CPER28S_02295 [CAM5788789.1]
  CPER28S_02773 [CAM5791147.1]
  CPER28S_00367 [CAM5779327.1]
  CPER28S_00826 [CAM5781562.1]
  CPER28S_02009 [CAM5787384.1]
  CPER28S_02578 [CAM5790182.1]
  CPER28S_02584 (fragment) [CAM5790212.1]
  CPER28S_00801 [CAM5781436.1]
  CPER28S_00798 [CAM5781421.1]
  CPER28S_02950 [CAM5792013.1]
  CPER28S_02951 [CAM5792018.1]
  CPER28S_00045 [CAM5777795.1]
  CPER28S_00805 [CAM5781456.1]
GT20
  CPER28S_02326 [CAM5788944.1]
GT28
  CPER28S_03272 (MurC) [CAM5793554.1]
GT35
  CPER28S_02185 (fragment) [CAM5788244.1]
GT39
  CPER28S_02547 [CAM5790032.1]
GT51
  CPER28S_01517 [CAM5784962.1]
  CPER28S_01942 [CAM5787050.1]
GT119
  CPER28S_01885 [CAM5786780.1]
  CPER28S_03271 [CAM5793550.1]
GTnc
  CPER28S_00800 [CAM5781431.1]
  CPER28S_00802 [CAM5781441.1]
  CPER28S_00787 [CAM5781366.1]
CE1
  CPER28S_01270 [CAM5783754.1]
CE1+CBM2
  CPER28S_00998 [CAM5782412.1]
CE3+CBM13
  CPER28S_01630 [CAM5785512.1]
CE7
  CPER28S_02630 [CAM5790437.1]
CE9
  CPER28S_02792 [CAM5791242.1]
CE14
  CPER28S_02684 [CAM5790707.1]
  CPER28S_02641 [CAM5790492.1]
CEnc+CBM2
  CPER28S_01047 [CAM5782657.1]
AA10+CBM2
  CPER28S_00053 [CAM5777811.1]
  CPER28S_01456 [CAM5784657.1]
CBM2
  CPER28S_00543 [CAM5780181.1]
  CPER28S_01639 [CAM5785557.1]
  CPER28S_02199 [CAM5788314.1]
  CPER28S_03049 [CAM5792503.1]
  CPER28S_00206 (fragment) [CAM5778531.1]
CBM2+GH18
  CPER28S_00620 (fragment) [CAM5780546.1]
CBM2+GH6
  CPER28S_01399 [CAM5784371.1]
CBM4+CBM4+GH9
  CPER28S_03193 [CAM5793187.1]
CBM13+GH62
  CPER28S_01627 (fragment) [CAM5785497.1]
  CPER28S_01349 [CAM5784147.1]
CBM13+PL3
  CPER28S_03148 [CAM5792962.1]
CBM22+CE4+CBM22+GH10+CBM9
  CPER28S_02831 [CAM5791422.1]
CBM22+GH10+CBM2
  CPER28S_02617 [CAM5790377.1]
CBM48+GH13
  CPER28S_02807 [CAM5791302.1]
  CPER28S_02813 [CAM5791332.1]
  CPER28S_00418 [CAM5779555.1]
  CPER28S_00416 [CAM5779545.1]
CBM50
  CPER28S_02476 [CAM5789688.1]
  CPER28S_00760 [CAM5781231.1]
  CPER28S_03248 [CAM5793457.1]
CBM50+CBM50+CBM50+GHnc
  CPER28S_00485 [CAM5779890.1]
CBM91
  CPER28S_01968 (fragment) [CAM5787180.1]